Pathway: Mycolic acid biosynthesis - Adlercreutzia hattorii
KEGG pathway ahat00074
Organism: Adlercreutzia hattorii (Prokaryotes > Bacteria > Actinomycetota > Adlercreutzia)
The steps and any description are KEGG's general ones. This genome's genes are matched to them by orthology.
Class: Metabolism > Lipid metabolism

Mycolic acids are alpha-alkyl, beta-hydroxy long-chain fatty acids, which are essential components of the cell walls of mycobacteria and related bacteria such as Nocardia and Rhodococcus. The structures of mycolic acids are composed of a meromycolic chain and an alpha-branch. Functional groups and carbon chain lengths vary depending on the genus, species and strain levels of bacteria. Corynebacteria also synthesize mycolic acids, called corynomycolic acids, which are shorter and less modified than mycobacterial mycolic acids. In mycobacteria, the biosynthetic pathway starts with de novo synthesis and elongation of fatty acids by FAS I and FAS II, respectively. FAS II products undergo further elongation, desaturation and modification to produce meromycolic acids, while carboxylation of very-long-chain acyl-CoA further elongated by FAS I yields carboxyacyl-CoA (alpha-branch). Mycolic beta-ketoester formed by condensation of the activated meromycolic chain and the carboxylated acyl chain, upon reduction, leads to the mature mycolate, TMM (trehalose monomycolate). Mycolyltransferase (Ag85) then catalyzes the transfer of a mycolate from TMM to the cell wall arabinogalactan and to other TMMs to form mAGP and TDM (trehalose dimycolate), respectively.

Reactions
- Malonyl-CoA + Acyl-carrier protein => Malonyl-[acyl-carrier protein]. Malonyl-CoA + Acyl-carrier protein <=> CoA + Malonyl-[acyl-carrier protein] (R01626, EC 2.3.1.39). Catalysed by [acyl-carrier-protein] S-malonyltransferase: ADCFC_19560.
- Apo-[acyl-carrier protein] => Acyl-carrier protein. CoA + Apo-[acyl-carrier protein] <=> Adenosine 3',5'-bisphosphate + Acyl-carrier protein (R01625, EC 2.7.8.7). Catalysed by holo-[acyl-carrier protein] synthase: rsmI (ADCFC_17390).

Other genes on the map
- ADCFC_08050: hypothetical protein [K02078]
